Pathway: Nitrogen metabolism - Caldalkalibacillus thermarum
KEGG pathway cthu00910
Organism: Caldalkalibacillus thermarum (Prokaryotes > Bacteria > Bacilli > Caldalkalibacillus)
The steps and any description are KEGG's general ones. This genome's genes are matched to them by orthology.
Only part of this genome's gene assignments is listed here.
Class: Metabolism > Energy metabolism

The biological process of the nitrogen cycle is a complex interplay among different microorganisms catalyzing different reactions, where nitrogen is found in various oxidation states ranging from +5 in nitrate to -3 in ammonia. The core nitrogen cycle involves four reduction pathways and two oxidation pathways. Nitrogen fixation is the process of reducing atmospheric molecular nitrogen to ammonia, a biologically useful reduced form incorporated into amino acids and other vital compounds. The ability of fixing atmospheric nitrogen by the nitrogenase enzyme complex is present in restricted prokaryotes (diazotrophs). The other reduction pathways are assimilatory nitrate reduction and dissimilatory nitrate reduction both for conversion to ammonia, and denitrification. Denitrification is a respiration in which nitrate or nitrite is reduced as a terminal electron acceptor under low oxygen or anoxic conditions, producing gaseous nitrogen compounds (N2, NO and N2O) to the atmosphere. The two oxidation pathways are nitrification and anaerobic ammonium oxidation (anammox). Nitrification is the oxidation of ammonia (NH3) with oxygen into nitrite followed by the oxidation of nitrite into nitrate. The first step is performed by ammonia-oxidizing microorganisms (e.g., Nitrosomonas and Nitrosococcus) and the second step by nitrite-oxidizing microorganisms (e.g., Nitrobacter). Anammox is a biochemical process of oxidizing ammonium (NH4+) into dinitrogen gas (N2) using nitrite as an electron acceptor. It occurs in the anammoxosome, a membrane bound compartment inside the cytoplasm, of anammox bacteria (e.g., Planctomycetes).

Reactions:
Nitrite => Nitric oxide. Nitric oxide + H2O + Ferricytochrome c <=> Nitrite + Ferrocytochrome c + H+ (R00783, EC 1.7.2.1). Catalysed by nitrite reductase (NO-forming): HUR95_13060.
Nitrite => Nitric oxide. Nitric oxide + H2O + Oxidized azurin <=> Nitrite + Reduced azurin + H+ (R00785, EC 1.7.2.1). Catalysed by nitrite reductase (NO-forming): HUR95_13060.
Ammonia => L-Glutamine. ATP + L-Glutamate + Ammonia <=> ADP + Orthophosphate + L-Glutamine (R00253, EC 6.3.1.2). Catalysed by glutamine synthetase: glnA (HUR95_11300), glnA (HUR95_14465).
L-Glutamate <=> Ammonia. L-Glutamate + NAD+ + H2O <=> 2-Oxoglutarate + Ammonia + NADH + H+ (R00243, EC 1.4.1.2). Catalysed by glutamate dehydrogenase: HUR95_08790, HUR95_09420.
L-Glutamate <=> Ammonia. L-Glutamate + NADP+ + H2O <=> 2-Oxoglutarate + Ammonia + NADPH + H+ (R00248, EC 1.4.1.13). Catalysed by glutamate synthase (NADPH) large chain: gltB (HUR95_04910).
L-Glutamine => L-Glutamate. 2 L-Glutamate + NADP+ <=> L-Glutamine + 2-Oxoglutarate + NADPH + H+ (R00114, EC 1.4.1.13). Catalysed by glutamate synthase (NADPH) large chain: gltB.
CO2 => HCO3-. HCO3- + H+ <=> CO2 + H2O (R10092, EC 4.2.1.1). Catalysed by carbonic anhydrase: HUR95_11200; carbonic anhydrase: HUR95_03590, HUR95_07155.
2-Nitropropane => Nitrite. Ethylnitronate + Oxygen + Reduced FMN <=> Acetaldehyde + Nitrite + FMN + H2O (R00025, EC 1.13.12.16). Catalysed by nitronate monooxygenase: HUR95_11095.
Formamide => Ammonia + Formate. Formamide + H2O <=> Formate + Ammonia (R00524, EC 3.5.1.49). Catalysed by formamidase: HUR95_12200.

Other genes on the map:
ntrB (HUR95_08440): nitrate/nitrite transport system permease protein [K15577]
